Path2Models BMID000000140999: One carbon pool by folate
Organism: Glaciecola sp. (strain 4H-3-7+YE-5)
27 reactions and 23 genes.
The model assigns no subsystems; reactions are grouped by the KEGG pathway of their KEGG reaction, so a group may be only a fragment of its pathway. Arrows are two-way because the pipeline did not curate directions.

- (6R)-5,10-methylenetetrahydrofolate + dUMP <=> dTMP + dihydrofolate(2-) in the intracellular. 5,10-Methylenetetrahydrofolate:dUMP C-methyltransferase (EC 2.1.1.45), encoded by Glaag_3815 or MetaCyc_GH3Q_3893_MONOMER.
- H(+) + NADH(2-) + dihydrofolate(2-) <=> (6S)-5,6,7,8-tetrahydrofolate + NAD(+) in the intracellular. 5,6,7,8-tetrahydrofolate:NAD+ oxidoreductase (EC 1.5.1.3), encoded by Glaag_3737.
- H(+) + NADH(2-) + folate <=> dihydrofolate(2-) + NAD(+) in the intracellular. dihydrofolate:NAD+ oxidoreductase (EC 1.5.1.3), encoded by Glaag_3737.
- H(+) + dihydrofolate(2-) + NADPH <=> NADP(+) + (6S)-5,6,7,8-tetrahydrofolate in the intracellular. 5,6,7,8-tetrahydrofolate:NADP+ oxidoreductase (EC 1.5.1.3), encoded by Glaag_3737 or MetaCyc_GH3Q_3815_MONOMER.
- H(+) + NADPH + folate <=> dihydrofolate(2-) + NADP(+) in the intracellular. dihydrofolate:NADP+ oxidoreductase (EC 1.5.1.3), encoded by Glaag_3737.
- H(+) + (6R)-5,10-methylenetetrahydrofolate + NADPH <=> 5-methyltetrahydrofolate(2-) + NADP(+) in the intracellular. 5-methyltetrahydrofolate:NADP+ oxidoreductase (EC 1.5.1.20, 1.7.99.5), encoded by Glaag_0336.
- L-methionine zwitterion + (6S)-5,6,7,8-tetrahydrofolate <=> homocysteine zwitterion + 5-methyltetrahydrofolate(2-) in the intracellular. 5-Methyltetrahydrofolate:L-homocysteine S-methyltransferase (EC 2.1.1.13, 2.1.1.14), encoded by Glaag_1309 or Glaag_3485 or MetaCyc_GH3Q_1342_MONOMER.
- H(+) + NADH(2-) + (6R)-5,10-methylenetetrahydrofolate <=> 5-methyltetrahydrofolate(2-) + NAD(+) in the intracellular. 5-methyltetrahydrofolate:NAD+ oxidoreductase (EC 1.5.1.20), encoded by Glaag_0336 or MetaCyc_GH3Q_351_MONOMER.
- 2 H(+) + 2 reduced ferredoxin + (6R)-5,10-methylenetetrahydrofolate <=> 2 oxidized ferredoxin + 5-methyltetrahydrofolate(2-) in the intracellular. 5-methyltetrahydrofolate:ferredoxin oxidoreductase (EC 1.5.7.1), encoded by Glaag_0336.
- H(+) + 5-methyltetrahydrofolate(2-) + dimethyl sulfide <=> trimethylsulfonium + (6S)-5,6,7,8-tetrahydrofolate in the intracellular. Trimethylsulfonium:tetrahydrofolate N-methyltransferase (EC 2.1.1.19), no gene assigned.
- H(+) + N(2)-formyl-N(1)-(5-phospho-D-ribosyl)glycinamide(2-) + (6S)-5,6,7,8-tetrahydrofolate <=> 10-formyltetrahydrofolate(2-) + N(1)-(5-phospho-D-ribosyl)glycinamide(1-) in the intracellular. 10-Formyltetrahydrofolate:5'-phosphoribosylglycinamide formyltransferase (EC 2.1.2.2), encoded by Glaag_2542 or Glaag_0181 or MetaCyc_GH3Q_2603_MONOMER.
- 10-formyltetrahydrofolate(2-) + 5-amino-1-(5-phospho-D-ribosyl)imidazole-4-carboxamide(2-) <=> 5-formamido-1-(5-phospho-D-ribosyl)imidazole-4-carboxamide(2-) + (6S)-5,6,7,8-tetrahydrofolate in the intracellular. 10-Formyltetrahydrofolate:5'-phosphoribosyl-5-amino-4-imidazolecarboxamide formyltransferase (EC 2.1.2.3), encoded by Glaag_0181 or Glaag_2542 or MetaCyc_GH3Q_187_MONOMER.
- (6R)-5,10-methylenetetrahydrofolate + H2O + glycine <=> L-serine + (6S)-5,6,7,8-tetrahydrofolate in the intracellular. 5,10-Methylenetetrahydrofolate:glycine hydroxymethyltransferase (EC 2.1.2.1), encoded by Glaag_3099 or Glaag_3587 or MetaCyc_GH3Q_3170_MONOMER.
- NH4(+) + dihydrolipoylprotein + (6R)-5,10-methylenetetrahydrofolate <=> (6S)-5,6,7,8-tetrahydrofolate + S(8)-aminomethyldihydrolipoylprotein in the intracellular. S-aminomethyldihydrolipoylprotein:(6S)-tetrahydrofolate aminomethyltransferase (ammonia-forming) (EC 2.1.2.10), encoded by Glaag_3587 or Glaag_3099.
- H2O + 10-formyltetrahydrofolate(2-) <=> H(+) + formate + (6S)-5,6,7,8-tetrahydrofolate in the intracellular. 10-Formyltetrahydrofolate amidohydrolase (EC 3.5.1.10), encoded by Glaag_0559 or MetaCyc_GH3Q_581_MONOMER.
- ATP + formate + (6S)-5,6,7,8-tetrahydrofolate <=> 10-formyltetrahydrofolate(2-) + ADP + phosphate in the intracellular. Formate:tetrahydrofolate ligase (ADP-forming) (EC 3.5.4.9, 6.3.4.3), encoded by Glaag_0181 or Glaag_2542 or MetaCyc_GH3Q_1221_MONOMER.
- H2O + (6R)-5,10-methenyltetrahydrofolate <=> H(+) + 10-formyltetrahydrofolate(2-) in the intracellular. 5,10-Methenyltetrahydrofolate 5-hydrolase (decyclizing) (EC 3.5.4.9, 6.3.4.3), encoded by Glaag_1193 or MetaCyc_GH3Q_1221_MONOMER.
- (6S)-5,6,7,8-tetrahydrofolate + N-formylmethionyl-tRNA(fMet) <=> 10-formyltetrahydrofolate(2-) + Met-tRNA(Met) in the intracellular. 10-Formyltetrahydrofolate:L-methionyl-tRNA N-formyltransferase (EC 2.1.2.9), encoded by Glaag_0022.
- H2O + N(1)-(5-phospho-D-ribosyl)glycinamide(1-) + (6R)-5,10-methenyltetrahydrofolate <=> 2 H(+) + N(2)-formyl-N(1)-(5-phospho-D-ribosyl)glycinamide(2-) + (6S)-5,6,7,8-tetrahydrofolate in the intracellular. R04326 (EC 2.1.2.2), encoded by Glaag_2542.
- 2 H(+) + 2 NADH(2-) + folate <=> (6S)-5,6,7,8-tetrahydrofolate + 2 NAD(+) in the intracellular. 5,6,7,8-tetrahydrofolate:NAD+ oxidoreductase (EC 1.5.1.3), encoded by Glaag_3737.
- (6R)-5,10-methylenetetrahydrofolate + NAD(+) <=> NADH(2-) + (6R)-5,10-methenyltetrahydrofolate in the intracellular. 5,10-methylenetetrahydrofolate:NAD+ oxidoreductase (EC 1.5.1.15, 1.5.1.5), encoded by Glaag_1193 or MetaCyc_GH3Q_1221_MONOMER.
- (6R)-5,10-methylenetetrahydrofolate + NADP(+) <=> (6R)-5,10-methenyltetrahydrofolate + NADPH in the intracellular. 5,10-methylenetetrahydrofolate:NADP+ oxidoreductase (EC 1.5.1.5), encoded by Glaag_1193 or MetaCyc_GH3Q_1221_MONOMER.
- H(+) + ATP + 5-Formyltetrahydrofolate <=> H(+) + (6R)-5,10-methenyltetrahydrofolate + ADP + phosphate in the intracellular. 5-Formyltetrahydrofolate cyclo-ligase (ADP-forming) (EC 6.3.3.2), encoded by Glaag_0857.
- H2O + (6R)-5,10-methenyltetrahydrofolate <=> H(+) + 5-Formyltetrahydrofolate in the intracellular. S-Aminomethyldihydrolipoylprotein:(6S)-tetrahydrofolate aminomethyltransferase (ammonia-forming) (EC 2.1.2.10), encoded by Glaag_3587.
- 2 H(+) + 2 NADPH + folate <=> 2 NADP(+) + (6S)-5,6,7,8-tetrahydrofolate in the intracellular. 5,6,7,8-tetrahydrofolate:NADP+ oxidoreductase (EC 1.5.1.3), encoded by Glaag_3737.
- L-glutamate + 5-formimidoyltetrahydrofolate(2-) <=> N-formimidoyl-L-glutamate(1-) + (6S)-5,6,7,8-tetrahydrofolate in the intracellular. 5-Formiminotetrahydrofolate:L-glutamate N-formiminotransferase (EC 2.1.2.5, 4.3.1.4), encoded by Glaag_3389.
- D-alanine zwitterion + (6R)-5,10-methylenetetrahydrofolate + H2O <=> 2-methylserine zwitterion + (6S)-5,6,7,8-tetrahydrofolate in the intracellular. 5,10-Methylenetetrahydrofolate:D-alanine 2-hydroxymethyltransferase (EC 2.1.2.7), encoded by Glaag_3099 or Glaag_3587.